Pathway: Exopolysaccharide biosynthesis - Chitinibacter bivalviorum
KEGG pathway chiz00543
Organism: Chitinibacter bivalviorum (Prokaryotes > Bacteria > Betaproteobacteria > Chitinibacter)
Genes are placed on KEGG's reference pathway by orthology. The organism may not use every step.
Class: Metabolism > Glycan biosynthesis and metabolism

Extracellular polysaccharides or exopolysaccharides (EPS) are diverse macromolecules synthesized by microorganisms and secreted into the surrounding environment. Major parts of biofilms for bacterial communities are formed by exopolysaccharides, such as colonic acid, alginate, Psl polysaccharide, poly-N-acetyl-glucosamine and vibrio polysaccharide. Other examples of EPSs include amylovoran and stewartan in plant-pathogenic bacteria, as well as industrially used xanthan.

Genes
- HQ393_08115: polysaccharide pyruvyl transferase family protein [K16710]
- HQ393_03495: hypothetical protein [K00640; EC 2.3.1.30]
- HQ393_05720: serine acetyltransferase [K00640; EC 2.3.1.30]
- cysE (HQ393_08625): serine O-acetyltransferase [K00640; EC 2.3.1.30]
